MapMan bin: Cytoskeleton organisation > microfilament network > actin-membrane compartment interaction > NET-type actin-membrane nexus protein families > actin-binding protein (NET3)
Species: Aquilegia oxysepala
Database: MapMan bin assignment (PLAZA 5.0)
Identifier: 20.2.5.1.3
Parent bin: Cytoskeleton organisation > microfilament network > actin-membrane compartment interaction > NET-type actin-membrane nexus protein families

Genes assigned to this bin (1):
- Aqoxy2G03128
